Organism: Maioricimonas rarisocia Mal4, genome GCF_007747795.1 (Planctomycetota); 11 of 12 orthologous groups of one pathway present.

- ModA, ABC-type molybdate transport system, periplasmic component (COG0725): Mal4_RS24100 (WP_197443781.1, 288 aa)
- ModB, ABC-type molybdate transport system, permease component (COG4149): Mal4_RS24095 (WP_145371883.1, 229 aa)
- ModC, ABC-type molybdate transport system, ATPase component (COG4148): Mal4_RS24090 (WP_145371882.1, 225 aa)
- MoaA, GTP 3',8-cyclase MoaA (COG2896; EC 4.1.99.22): Mal4_RS20485 (WP_145371011.1, 331 aa)
- MoaC, Molybdenum cofactor biosynthesis enzyme MoaC (COG0315; EC 4.6.1.17): Mal4_RS13305 (WP_145369708.1, 161 aa)
- MoaE, Molybdopterin synthase catalytic subunit MoaE (COG0314; EC 2.8.1.12): Mal4_RS20490 (WP_231746592.1, 158 aa)
- MoaD, Molybdopterin synthase sulfur carrier subunit MoaD (COG1977; EC 2.8.1.12): Mal4_RS03835 (WP_145367155.1, 87 aa), Mal4_RS16850 (WP_145370350.1, 87 aa), Mal4_RS20495 (WP_145371012.1, 81 aa)
- MobA, Molybdopterin-guanine dinucleotide biosynthesis protein A (COG0746; EC 2.7.7.77): Mal4_RS14720 (WP_145369963.1, 215 aa)
- ThiF, Molybdopterin biosynthesis adenylyltransferase (COG0476; EC 2.7.7.80): Mal4_RS26415 (WP_145372308.1, 346 aa)
- MoeA, Molybdopterin Mo-transferase (COG0303; EC 2.10.1.1): Mal4_RS14945 (WP_145370004.1, 661 aa), Mal4_RS22520 (WP_197443713.1, 412 aa), Mal4_RS25910 (WP_197443857.1, 412 aa)
- MoaB, Molybdopterin adenylyltransferase MoaB/MogA (COG0521; EC 2.7.7.75): Mal4_RS03425 (WP_145367082.1, 177 aa)
Not found in this genome: MobB (COG1763)

Pathway or system: Molybdopterin biosynthesis.
